MapMan bin: RNA biosynthesis > RNA polymerase I-dependent transcription > basal transcription factor (TFIa/RRN3)
Species: Beta vulgaris subsp. vulgaris
Database: MapMan bin assignment (MapMan store resource 534)
Identifier: 15.2.1
Parent bin: RNA biosynthesis > RNA polymerase I-dependent transcription

Genes assigned to this bin (1):
- bv4_077940_kwgs
